Acetyl-CoA biosynthesis in Anatilimnocola aggregata

Class: Metabolic intermediate biosynthesis. Proteins placed by automatic annotation (unreviewed entries).

Sub-pathway: acetyl-CoA from acetate
Step 1 of 2: acetate kinase (EC 2.7.2.1). Genes: ackA (ETAA8_50730, A0A517YIC0)
  acetate + ATP = acetyl phosphate + ADP [RHEA:11352]
